DYDC2
Organism: Homo sapiens
Evidence: text mining, prediction, high-throughput screens or automatic expansion of pathway diagrams; not curated as such by hand
Identifier: Q96IM9
Protein name: DPY30 domain-containing protein 2

Text-mined or predicted regulation:
- Transcription factors without a cited paper, each regulates transcription of DYDC2: CEBPA, CTCF, ETS1, FOS, FOXA1, GATA2, GATA3 [PAZAR, DoRothEA confidence D]